# Vitamin B6 metabolism - Methanogenium sp. S4BF
KEGG pathway mesb00750
Organism: Methanogenium sp. S4BF (Prokaryotes > Archaea > Methanobacteriota > Methanogenium)
Genes are placed on KEGG's reference pathway by orthology. The organism may not use every step.
Class: Metabolism > Metabolism of cofactors and vitamins

Reactions
  D-Ribose 5-phosphate + D-Glyceraldehyde 3-phosphate + L-Glutamine => Pyridoxal phosphate. D-Ribose 5-phosphate + D-Glyceraldehyde 3-phosphate + L-Glutamine <=> Pyridoxal phosphate + L-Glutamate + 3 H2O + Orthophosphate (R10089, EC 4.3.3.6). Catalysed by pyridoxal 5'-phosphate synthase pdxS subunit: pdxS (L1S32_09445); pyridoxal 5'-phosphate synthase pdxT subunit: pdxT (L1S32_09450).
  O-Phospho-4-hydroxy-L-threonine => 4-Hydroxy-L-threonine. O-Phospho-4-hydroxy-L-threonine + H2O <=> 4-Hydroxy-L-threonine + Orthophosphate (R05086, EC 4.2.3.1). Catalysed by threonine synthase: thrC (L1S32_00355).

Modules complete in this genome
  Pyridoxal phosphate biosynthesis, R5P + glyceraldehyde-3P + glutamine => pyridoxal-P (M00916)
